Chorismate biosynthesis in Deinococcus grandis

Class: Metabolic intermediate biosynthesis. Proteins placed by automatic annotation (unreviewed entries).

Sub-pathway: chorismate from D-erythrose 4-phosphate and phosphoenolpyruvate
Step 1 of 7: 3-deoxy-7-phosphoheptulonate synthase (EC 2.5.1.54). Genes: DEIGR_101275 (A0A100HI94)
  D-erythrose 4-phosphate + phosphoenolpyruvate + H2O = 7-phospho-2-dehydro-3-deoxy-D-arabino-heptonate + phosphate [RHEA:14717]
Step 2 of 7: 3-dehydroquinate synthase (EC 4.2.3.4). Genes: aroB (DEIGR_100906, A0A117DQ66)
  7-phospho-2-dehydro-3-deoxy-D-arabino-heptonate = 3-dehydroquinate + phosphate [RHEA:21968]
Step 3 of 7: 3-dehydroquinate dehydratase (EC 4.2.1.10). Genes: aroQ (DEIGR_100905, A0A100HHJ9)
  3-dehydroquinate = 3-dehydroshikimate + H2O [RHEA:21096]
Step 4 of 7: shikimate dehydrogenase (NADP(+)) (EC 1.1.1.25). Genes: aroE (DEIGR_101730, A0A100HJ34)
  shikimate + NADP(+) = 3-dehydroshikimate + NADPH + H(+) [RHEA:17737]
Step 5 of 7: shikimate kinase (EC 2.7.1.71). Genes: aroK (DEIGR_100907, A0A117DQD3)
  shikimate + ATP = 3-phosphoshikimate + ADP + H(+) [RHEA:13121]
Step 6 of 7: 3-phosphoshikimate 1-carboxyvinyltransferase (EC 2.5.1.19). Genes: aroA (DEIGR_102602, A0A124BRX5)
  3-phosphoshikimate + phosphoenolpyruvate = 5-O-(1-carboxyvinyl)-3-phosphoshikimate + phosphate [RHEA:21256]
Step 7 of 7: chorismate synthase (EC 4.2.3.5). Genes: aroC (DEIGR_100908, A0A117DQB9)
  5-O-(1-carboxyvinyl)-3-phosphoshikimate = chorismate + phosphate [RHEA:21020]
